D-alanine biosynthesis in Propioniciclava flava

Class: Amino-acid biosynthesis. Proteins placed by automatic annotation (unreviewed entries).

Sub-pathway: D-alanine from L-alanine
Step 1 of 1: alanine racemase (EC 5.1.1.1). Genes: alr (C1706_12230, A0A4Q2EDB2)
  L-alanine = D-alanine [RHEA:20249]
